# Vesicle trafficking > multi-pathway trafficking regulation > target membrane fusion > SNARE membrane fusion complexes

Organism: Glycine max
Source: MapMan bin assignment (MapMan store resource 533)

Vesicle trafficking > multi-pathway trafficking regulation > target membrane fusion > SNARE membrane fusion complexes > Qa-type SNARE components (37):
- glyma.14g060800
- glyma.17g199500
- glyma.19g106100
- LOC100306329 (SNARE superfamily protein)
- LOC100777383 (syntaxin-31)
- LOC100777961 (syntaxin-32)
- LOC100778011 (syntaxin-81)
- LOC100778493 (syntaxin-32)
- LOC100779708 (syntaxin-112)
- LOC100781569 (syntaxin-124)
- LOC100787141 (syntaxin-22)
- LOC100789318 (syntaxin-121)
- LOC100789659 (syntaxin-43)
- LOC100790221 (syntaxin-121)
- LOC100791583 (syntaxin-132)
- LOC100793347 (syntaxin-121)
- LOC100796477 (syntaxin-22)
- LOC100796741 (syntaxin-43)
- LOC100797056 (syntaxin-43)
- LOC100799493 (syntaxin-related protein KNOLLE)
- LOC100800991 (syntaxin-132)
- LOC100801587 (syntaxin-81-like)
- LOC100803629 (syntaxin-43-like)
- LOC100805869 (syntaxin-124)
- LOC100807404 (putative syntaxin-131-like)
- LOC100808718 (syntaxin-121-like)
- LOC100809258 (syntaxin-121)
- LOC100810149 (syntaxin-22)
- LOC100810727 (syntaxin-121)
- LOC100810956 (syntaxin-32)
- LOC100811200 (syntaxin-22)
- LOC100811494 (syntaxin-32)
- LOC100816016 (syntaxin-related protein KNOLLE)
- LOC100818999 (syntaxin-124)
- LOC100819710 (syntaxin-31-like)
- LOC112997615 (syntaxin-112)
- LOC547656 (syntaxin)

Vesicle trafficking > multi-pathway trafficking regulation > target membrane fusion > SNARE membrane fusion complexes > Qb-type SNARE components (21):
glyma.02g282800, glyma.04g166200, glyma.07g025100, GOS12, LOC100305690, LOC100500007, LOC100500645, LOC100527319, LOC100778540, LOC100780765, LOC100786259, LOC100786429, LOC100795077, LOC100795925, LOC100796579, LOC100797885, LOC100801744, LOC100803902, LOC100812474, LOC100815385, LOC100816145

Vesicle trafficking > multi-pathway trafficking regulation > target membrane fusion > SNARE membrane fusion complexes > Qbc-type SNARE components (6):
LOC100804448, LOC100794076, LOC100809874, LOC100793323, LOC100806698, LOC100806781

Vesicle trafficking > multi-pathway trafficking regulation > target membrane fusion > SNARE membrane fusion complexes > Qc-type SNARE components (24):
LOC100799465 LOC100814836 LOC100306642 LOC100795447 LOC100777251 glyma.10g118300 LOC100500329 LOC100785456 LOC100787783 LOC100817729 LOC100793612 LOC100786529 LOC100780958 glyma.04g097000 LOC100794038 LOC100782666 glyma.19g162700 LOC100819272 LOC100500028 LOC100787129 LOC100790368 LOC100804155 LOC100818014 LOC100500358

Vesicle trafficking > multi-pathway trafficking regulation > target membrane fusion > SNARE membrane fusion complexes > R-type SNARE longin components (28):
- LOC100820382 (putative vesicle-associated membrane protein)
- LOC100527252 (putative vesicle-associated membrane protein)
- LOC100806307 (vesicle-associated membrane protein 727)
- LOC100500089 (putative vesicle-associated membrane protein)
- LOC100808089 (vesicle-associated membrane protein 714)
- LOC100777402 (vesicle-associated membrane protein 727)
- LOC100820063 (vesicle-associated membrane protein 713-like)
- LOC100786244 (vesicle-associated membrane protein 724)
- LOC100780787 (vesicle-associated membrane protein 714-like)
- glyma.09g097700
- LOC100803941 (vesicle-associated membrane protein 711)
- LOC100781527 (25.3 kDa vesicle transport protein)
- VAMP721D (vesicle-associated membrane protein 721d)
- LOC100782188 (vesicle-associated membrane protein 711)
- LOC100793060 (putative vesicle-associated membrane protein 726)
- LOC100799609 (vesicle-associated membrane protein 722)
- LOC100814718 (vesicle-associated membrane protein 711)
- LOC100804314 (putative vesicle-associated membrane protein 726-like)
- LOC100807669 (uncharacterized LOC100807669)
- glyma.05g079200
- LOC100814264 (vesicle-associated membrane protein 724)
- LOC100779110 (25.3 kDa vesicle transport protein)
- LOC100781950 (vesicle-associated membrane protein-like protein)
- LOC100795552 (25.3 kDa vesicle transport protein-like)
- LOC100786616 (putative vesicle-associated membrane protein 726)
- LOC100789613 (vesicle-associated membrane protein 722)
- LOC100803251 (vesicle-associated membrane protein 722)
- LOC100499670 (uncharacterized LOC100499670)

Vesicle trafficking > multi-pathway trafficking regulation > target membrane fusion > SNARE membrane fusion complexes > non-SNARE-type phytolongin (4):
LOC100780306, LOC100788811, LOC100792743, LOC100808430

Identifier: 22.5.3.1
Parent bin: Vesicle trafficking > multi-pathway trafficking regulation > target membrane fusion
Child terms with annotated genes: Vesicle trafficking > multi-pathway trafficking regulation > target membrane fusion > SNARE membrane fusion complexes > Qa-type SNARE components (37); Vesicle trafficking > multi-pathway trafficking regulation > target membrane fusion > SNARE membrane fusion complexes > Qb-type SNARE components (21); Vesicle trafficking > multi-pathway trafficking regulation > target membrane fusion > SNARE membrane fusion complexes > Qbc-type SNARE components (6); Vesicle trafficking > multi-pathway trafficking regulation > target membrane fusion > SNARE membrane fusion complexes > Qc-type SNARE components (24); Vesicle trafficking > multi-pathway trafficking regulation > target membrane fusion > SNARE membrane fusion complexes > R-type SNARE longin components (28); Vesicle trafficking > multi-pathway trafficking regulation > target membrane fusion > SNARE membrane fusion complexes > non-SNARE-type phytolongin (4)
